Cofactor and Prosthetic Group Biosynthesis in Mycobacterium alsense DSM 45230
Subsystem of EMBL GEMs Mycobacterium alsense DSM 45230, a genome-scale metabolic model of Mycobacterium alsense DSM 45230. It holds 122 reactions and 113 genes.
The model file names no subsystems; reactions are grouped by the subsystem or pathway that their identifiers have in BiGG, VMH, KEGG or MetaCyc, so a group may be only a fragment of its pathway.

1. 4-amino-4-deoxychorismate synthase, EC 2.6.1.85
   Chorismate + L-Glutamine → 4-amino-4-deoxychorismate + L-Glutamate  (cytosol)
   Genes: WP_083137411.1 and WP_083140930.1

2. 4-aminobenzoate synthase, EC 4.1.3.38
   4-amino-4-deoxychorismate → 4-Aminobenzoate + H+ + Pyruvate  (cytosol)
   Genes: WP_083136685.1 or WP_083138961.1

3. Dihydropteroate synthase, EC 2.5.1.15
   4-Aminobenzoate + 6-hydroxymethyl-dihydropterin pyrophosphate → Dihydropteroate + Diphosphate  (cytosol)
   Genes: WP_083138375.1 or WP_083138697.1

4. Dihydrofolate synthase, EC 6.3.2.17
   ATP + Dihydropteroate + L-Glutamate → ADP + 7,8-Dihydrofolate + H+ + Phosphate  (cytosol)
   Genes: WP_083136709.1

5. Dihydrofolate reductase, EC 1.5.1.3
   7,8-Dihydrofolate + H+ + Nicotinamide adenine dinucleotide phosphate - reduced ⇌ Nicotinamide adenine dinucleotide phosphate + 5,6,7,8-Tetrahydrofolate  (cytosol)
   Genes: WP_083138322.1

6. 1-deoxy-D-xylulose 5-phosphate synthase, EC 2.2.1.7
   Glyceraldehyde 3-phosphate + H+ + Pyruvate → CO2 + 1-deoxy-D-xylulose 5-phosphate  (cytosol)
   Genes: WP_083139107.1

7. 1-deoxy-D-xylulose reductoisomerase, EC 1.1.1.267
   1-deoxy-D-xylulose 5-phosphate + H+ + Nicotinamide adenine dinucleotide phosphate - reduced → 2-C-methyl-D-erythritol 4-phosphate + Nicotinamide adenine dinucleotide phosphate  (cytosol)
   Genes: WP_083138073.1

8. 2-C-methyl-D-erythritol 4-phosphate cytidylyltransferase, EC 2.7.7.60
   2-C-methyl-D-erythritol 4-phosphate + CTP + H+ → 4-(cytidine 5'-diphospho)-2-C-methyl-D-erythritol + Diphosphate  (cytosol)
   Genes: WP_083139970.1

9. 4-(cytidine 5'-diphospho)-2-C-methyl-D-erythritol kinase, EC 2.7.1.148
   4-(cytidine 5'-diphospho)-2-C-methyl-D-erythritol + ATP → 2-phospho-4-(cytidine 5'-diphospho)-2-C-methyl-D-erythritol + ADP + H+  (cytosol)
   Genes: WP_067324723.1

10. 2-C-methyl-D-erythritol 2,4-cyclodiphosphate synthase, EC 4.6.1.12
   2-phospho-4-(cytidine 5'-diphospho)-2-C-methyl-D-erythritol → 2-C-methyl-D-erythritol 2,4-cyclodiphosphate + CMP  (cytosol)
   Genes: WP_083139969.1

11. 2C-methyl-D-erythritol 2,4 cyclodiphosphate dehydratase
   2-C-methyl-D-erythritol 2,4-cyclodiphosphate + Nicotinamide adenine dinucleotide - reduced → 1-hydroxy-2-methyl-2-(E)-butenyl 4-diphosphate + H2O + Nicotinamide adenine dinucleotide  (cytosol)
   Genes: WP_083138019.1 or WP_083138120.1

12. 1-hydroxy-2-methyl-2-(E)-butenyl 4-diphosphate reductase (dmpp), EC 1.17.1.2
   H+ + 1-hydroxy-2-methyl-2-(E)-butenyl 4-diphosphate + Nicotinamide adenine dinucleotide - reduced → Dimethylallyl diphosphate + H2O + Nicotinamide adenine dinucleotide  (cytosol)
   Genes: WP_083140274.1 or WP_083140919.1

13. Dimethylallyltranstransferase, EC 2.5.1.1
   Dimethylallyl diphosphate + Isopentenyl diphosphate → Geranyl diphosphate + Diphosphate  (cytosol)
   Genes: WP_083136102.1 or WP_083139463.1

14. Geranyltranstransferase, EC 2.5.1.10
   Geranyl diphosphate + Isopentenyl diphosphate → Farnesyl diphosphate + Diphosphate  (cytosol)
   Genes: WP_067321394.1 or WP_083136102.1 or WP_083139463.1 or WP_083139781.1

15. Octaprenyl pyrophosphate synthase, EC 2.5.1.90
   Farnesyl diphosphate + 5 Isopentenyl diphosphate → All-trans-Octaprenyl diphosphate + 5 Diphosphate  (cytosol)
   Genes: WP_083136102.1 or WP_083136113.1

16. 1,4-dihydroxy-2-naphthoate octaprenyltransferase
   1,4-Dihydroxy-2-naphthoate + All-trans-Octaprenyl diphosphate → 2-Demethylmenaquinone 8 + CO2 + H+ + Diphosphate  (cytosol)
   Genes: WP_083136137.1

17. S-adenosylmethione:2-demethylmenaquinone methyltransferase
   2-Demethylmenaquinone 8 + S-Adenosyl-L-methionine → S-Adenosyl-L-homocysteine + H+ + Menaquinone 8  (cytosol)
   Genes: WP_083138979.1 or WP_083140967.1

18. 1,4-dihydroxy-2-naphthoate octaprenyltransferase, EC 2.5.1.74
   1,4-Dihydroxy-2-naphthoate + H+ + All-trans-Octaprenyl diphosphate → 2-Demethylmenaquinol 8 + CO2 + Diphosphate  (cytosol)
   Genes: WP_083136199.1

19. S-adenosylmethione:2-demthylmenaquinole methyltransferase (menaquinone 8), EC 2.1.1.163
   2-Demethylmenaquinol 8 + S-Adenosyl-L-methionine → S-Adenosyl-L-homocysteine + H+ + Menaquinol 8  (cytosol)
   Genes: WP_083136982.1 or WP_083138979.1

20. Isopentenyl-diphosphate D-isomerase, EC 5.3.3.2
   Isopentenyl diphosphate ⇌ Dimethylallyl diphosphate  (cytosol)
   Genes: WP_083139775.1 or WP_083141018.1

21. 1-hydroxy-2-methyl-2-(E)-butenyl 4-diphosphate reductase (ipdp), EC 1.17.1.2
   H+ + 1-hydroxy-2-methyl-2-(E)-butenyl 4-diphosphate + Nicotinamide adenine dinucleotide - reduced → H2O + Isopentenyl diphosphate + Nicotinamide adenine dinucleotide  (cytosol)
   Genes: WP_083140274.1 or WP_083140919.1

22. Pyridoxine 5'-phosphate synthase
   1-deoxy-D-xylulose 5-phosphate + Nicotinamide adenine dinucleotide + O-Phospho-4-hydroxy-L-threonine → CO2 + H+ + 2 H2O + Nicotinamide adenine dinucleotide - reduced + Pyridoxine 5'-phosphate + Phosphate  (cytosol)

23. Pyridoxine 5'-phosphate oxidase, EC 1.4.3.5
   O2 + Pyridoxine 5'-phosphate → Hydrogen peroxide + Pyridoxal 5'-phosphate  (cytosol)
   Genes: WP_083137304.1 or WP_083139577.1

24. D-alanine transaminase
   D-Alanine + Pyridoxal 5'-phosphate → Pyridoxamine 5'-phosphate + Pyruvate  (cytosol)

25. Hypothetical enyme, EC 3.1.3.74
   H2O + Pyridoxamine 5'-phosphate → Phosphate + Pyridoxamine  (cytosol)

26. Pyridoxamine 5'-phosphate oxidase, EC 1.4.3.5
   H2O + O2 + Pyridoxamine 5'-phosphate → Hydrogen peroxide + Ammonium + Pyridoxal 5'-phosphate  (cytosol)
   Genes: WP_083137304.1 or WP_083139577.1

27. Pyridoxal 5-phosphate phosphatase, EC 3.1.3.74
   H2O + Pyridoxal 5'-phosphate → Phosphate + Pyridoxal  (cytosol)
   Genes: WP_083138453.1

28. Pyridoxal kinase, EC 2.7.1.35
   ATP + Pyridoxal → ADP + H+ + Pyridoxal 5'-phosphate  (cytosol)

29. Pyridoxine 5-phosphate phosphatase, EC 3.1.3.74
   H2O + Pyridoxine 5'-phosphate → Phosphate + Pyridoxine  (cytosol)
   Genes: WP_083138453.1

30. Thiazole phosphate synthesis
   ATP + L-Cysteine + 1-deoxy-D-xylulose 5-phosphate + L-Tyrosine → 4-Methyl-5-(2-phosphoethyl)-thiazole + L-Alanine + AMP + CO2 + H+ + H2O + Diphosphate + 4-Hydroxy-benzyl alcohol  (cytosol)
   Genes: WP_067324744.1 or WP_067324748.1

31. Thiamine-phosphate diphosphorylase, EC 2.5.1.3
   2-Methyl-4-amino-5-hydroxymethylpyrimidine diphosphate + 4-Methyl-5-(2-phosphoethyl)-thiazole + H+ → Diphosphate + Thiamin monophosphate  (cytosol)
   Genes: WP_083137981.1

32. Thiamine-phosphate kinase, EC 2.7.4.16
   ATP + Thiamin monophosphate → ADP + Thiamine diphosphate  (cytosol)
   Genes: WP_083139226.1

33. 2-oxoglutarate decarboxylase, EC 4.1.1.71
   2-Oxoglutarate + H+ + Thiamine diphosphate → CO2 + Succinate semialdehyde-thiamin diphosphate anion  (cytosol)
   Genes: WP_083136120.1

34. 2-succinyl-6-hydroxy-2,4-cyclohexadiene 1-carboxylate synthase
   Isochorismate + Succinate semialdehyde-thiamin diphosphate anion → 2-Succinyl-6-hydroxy-2,4-cyclohexadiene-1-carboxylate + Pyruvate + Thiamine diphosphate  (cytosol)
   Genes: WP_083136120.1

35. O-succinylbenzoate-CoA synthase, EC 4.2.1.113
   2-Succinyl-6-hydroxy-2,4-cyclohexadiene-1-carboxylate → H2O + O-Succinylbenzoate  (cytosol)
   Genes: WP_083136121.1

36. O-succinylbenzoate-CoA ligase, EC 6.2.1.26
   ATP + Coenzyme A + O-Succinylbenzoate → AMP + Diphosphate + O-Succinylbenzoyl-CoA  (cytosol)
   Genes: WP_083136129.1 or WP_083141102.1

37. Naphthoate synthase, EC 4.1.3.36
   O-Succinylbenzoyl-CoA → Coenzyme A + 1,4-Dihydroxy-2-naphthoate  (cytosol)
   Genes: WP_067317154.1 or WP_083136124.1 or WP_083138997.1

38. Gamma-glutamylcysteine synthetase, EC 6.3.2.2
   ATP + L-Cysteine + L-Glutamate → ADP + Gamma-L-Glutamyl-L-cysteine + H+ + Phosphate  (cytosol)
   Genes: WP_083141052.1

39. Glutathione synthetase, EC 6.3.2.3
   ATP + Gamma-L-Glutamyl-L-cysteine + Glycine → ADP + Reduced glutathione + H+ + Phosphate  (cytosol)

40. Glutathione oxidoreductase, EC 1.8.1.7
   Oxidized glutathione + H+ + Nicotinamide adenine dinucleotide phosphate - reduced ⇌ 2 Reduced glutathione + Nicotinamide adenine dinucleotide phosphate  (cytosol)
   Genes: WP_083137850.1 or WP_083138048.1

41. Glutamyl-tRNA synthetase, EC 6.1.1.24
   ATP + L-Glutamate + TRNA (Glu) → AMP + L-Glutamyl-tRNA(Glu) + Diphosphate  (cytosol)

42. Glutamyl-tRNA reductase, EC 1.2.1.70
   L-Glutamyl-tRNA(Glu) + H+ + Nicotinamide adenine dinucleotide phosphate - reduced → L-Glutamate 1-semialdehyde + Nicotinamide adenine dinucleotide phosphate + TRNA (Glu)  (cytosol)
   Genes: WP_083136169.1

43. Glutamate-1-semialdehyde aminotransferase, EC 5.4.3.8
   L-Glutamate 1-semialdehyde ⇌ 5-Amino-4-oxopentanoate  (cytosol)
   Genes: WP_083136144.1

44. Porphobilinogen synthase, EC 4.2.1.24
   2 5-Amino-4-oxopentanoate → H+ + 2 H2O + Porphobilinogen  (cytosol)
   Genes: WP_083136167.1

45. Hydroxymethylbilane synthase, EC 4.3.1.8
   H2O + 4 Porphobilinogen → Hydroxymethylbilane + 4 Ammonium  (cytosol)
   Genes: WP_083136234.1

46. Uroporphyrinogen-III synthase, EC 4.2.1.75
   Hydroxymethylbilane → H2O + Uroporphyrinogen III  (cytosol)
   Genes: WP_083136168.1

47. Uroporphyrinogen methyltransferase, EC 2.1.1.107
   2 S-Adenosyl-L-methionine + Uroporphyrinogen III → 2 S-Adenosyl-L-homocysteine + Dihydrosirohydrochlorin + H+  (cytosol)
   Genes: WP_083138042.1

48. Sirohydrochlorin dehydrogenase (NAD), EC 1.3.1.76
   Dihydrosirohydrochlorin + Nicotinamide adenine dinucleotide → H+ + Nicotinamide adenine dinucleotide - reduced + Sirohydrochlorin  (cytosol)
   Genes: WP_083138042.1

49. Sirohydrochlorin ferrochelatase, EC 4.99.1.4
   Fe2+ + Sirohydrochlorin → 3 H+ + Siroheme  (cytosol)
   Genes: WP_083138042.1

50. SHCHD3
   Dihydrosirohydrochlorin + Nicotinamide adenine dinucleotide → H+ + Nicotinamide adenine dinucleotide - reduced + Sirohydrochlorin 2  (cytosol)
   Genes: WP_083138042.1

51. Uroporphyrinogen decarboxylase (uroporphyrinogen III), EC 4.1.1.37
   4 H+ + Uroporphyrinogen III → 4 CO2 + Coproporphyrinogen III  (cytosol)
   Genes: WP_083139104.1

52. Coproporphyrinogen oxidase (O2 required), EC 1.3.3.3
   Coproporphyrinogen III + 2 H+ + O2 → 2 CO2 + 2 H2O + Protoporphyrinogen IX  (cytosol)
   Genes: WP_083136756.1

53. Protoporphyrinogen oxidase (aerobic), EC 1.3.3.4
   1.5 O2 + Protoporphyrinogen IX → 3 H2O + Protoporphyrin  (cytosol)
   Genes: WP_083139103.1 or WP_083140540.1

54. Ferrochelatase, EC 4.99.1.1
   Fe2+ + Protoporphyrin → 2 H+ + Protoheme  (cytosol)
   Genes: WP_083140067.1

55. O-Phospho-4-hydroxy-L-threonine:2-oxoglutarate aminotransferase, EC 2.6.1.52
   L-Glutamate + 2-Oxo-3-hydroxy-4-phosphobutanoate ⇌ 2-Oxoglutarate + O-Phospho-4-hydroxy-L-threonine  (cytosol)
   Genes: WP_083139534.1

56. 4-Hydroxy-L-threonine synthase, EC 4.2.3.1
   H2O + O-Phospho-4-hydroxy-L-threonine → 4-Hydroxy-L-threonine + Phosphate  (cytosol)
   Genes: WP_083140534.1

57. 4-Hydroxy-L-threonine kinase, EC 2.7.1
   4-Hydroxy-L-threonine + ATP → ADP + H+ + O-Phospho-4-hydroxy-L-threonine  (cytosol)

58. Aspartate 1-decarboxylase, EC 4.1.1.15
   L-Aspartate + H+ → Beta-Alanine + CO2  (cytosol)
   Genes: WP_083141059.1

59. Pantothenate synthase, EC 6.3.2.1
   Beta-Alanine + ATP + (R)-Pantoate → AMP + H+ + (R)-Pantothenate + Diphosphate  (cytosol)
   Genes: WP_083141058.1

60. Pantothenate kinase, EC 2.7.1.33
   ATP + (R)-Pantothenate → D-4'-Phosphopantothenate + ADP + H+  (cytosol)
   Genes: WP_067321324.1 or WP_067325054.1

61. Phosphopantothenate-cysteine ligase, EC 6.3.2.5
   D-4'-Phosphopantothenate + CTP + L-Cysteine → N-((R)-4-Phosphopantothenoyl)-L-cysteine + CMP + H+ + Diphosphate  (cytosol)
   Genes: WP_083138931.1

62. Phosphopantothenoylcysteine decarboxylase, EC 4.1.1.36
   N-((R)-4-Phosphopantothenoyl)-L-cysteine + H+ → CO2 + Pantetheine 4'-phosphate  (cytosol)
   Genes: WP_083138931.1

63. Pantetheine-phosphate adenylyltransferase, EC 2.7.7.3
   ATP + H+ + Pantetheine 4'-phosphate → Dephospho-CoA + Diphosphate  (cytosol)
   Genes: WP_083139210.1

64. Dephospho-CoA kinase, EC 2.7.1.24
   ATP + Dephospho-CoA → ADP + Coenzyme A + H+  (cytosol)
   Genes: WP_083140920.1

65. L-aspartate oxidase, EC 1.5.99
   L-Aspartate + Fumarate → H+ + Iminoaspartate + Succinate  (cytosol)
   Genes: WP_083140132.1

66. Quinolinate synthase, EC 2.5.1.72
   Dihydroxyacetone phosphate + Iminoaspartate → 2 H2O + Phosphate + Quinolinate  (cytosol)
   Genes: WP_083140130.1

67. Nicotinate-nucleotide diphosphorylase (carboxylating), EC 2.4.2.19
   2 H+ + 5-Phospho-alpha-D-ribose 1-diphosphate + Quinolinate → CO2 + Nicotinate D-ribonucleotide + Diphosphate  (cytosol)
   Genes: WP_083140134.1

68. Biotin synthase (ala-L producing)
   L-Cysteine + Dethiobiotin → L-Alanine + Biotin + 2 H+  (cytosol)
   Genes: WP_083140124.1

69. Biotin synthase, EC 2.8.1.6
   Dethiobiotin + 2 Sulfur ⇌ Biotin + Hydrogen sulfide  (cytosol)
   Genes: WP_083140124.1 or WP_083141042.1

70. Cobinamide adenyltransferase, EC 2.5.1.17
   ATP + Cobinamide + H+ ⇌ Adenosyl cobinamide + Inorganic triphosphate  (cytosol)
   Genes: WP_083138044.1

71. Cob(I)alamin adenosyltransferase, EC 2.5.1.17
   ATP + Cob(I)alamin + H+ ⇌ Adenosylcobalamin + Inorganic triphosphate  (cytosol)
   Genes: WP_083138044.1

72. Cobinamide adenyltransferase
   ATP + Cobinamide + H2O → Adenosyl cobinamide + Phosphate + Diphosphate  (cytosol)

73. Cob(I)alamin adenosyltransferase, EC 2.5.1.17
   ATP + Cob(I)alamin + H2O → Adenosylcobalamin + Phosphate + Diphosphate  (cytosol)

74. Cyclic pyranopterin monophosphate synthase, EC 4.1.99.18
   GTP + H2O → Cyclic pyranopterin monophosphate + Diphosphate  (cytosol)
   Genes: WP_083136677.1 and WP_083139516.1

75. Molybdopterin synthase
   Cyclic pyranopterin monophosphate + Cu2+ + 2 MoaD Protein with thiocarboxylate → 5 H+ + 2 MoaD Protein with carboxylate + Molybdopterin  (cytosol)

76. Molybdopterin synthase sulfurylase
   ATP + H+ + MoaD Protein with carboxylate → MoaD Protein with bound AMP + Diphosphate  (cytosol)

77. MoaD sulfuration (nadh, assumed)
   IscS with bound sulfur + MoaD Protein with bound AMP + Nicotinamide adenine dinucleotide - reduced → AMP + IscS sulfur acceptor protein + MoaD Protein with thiocarboxylate + Nicotinamide adenine dinucleotide  (cytosol)

78. ISC Cysteine desulfuration
   L-Cysteine + IscS sulfur acceptor protein → L-Alanine + IscS with bound sulfur  (cytosol)
   Genes: WP_083139793.1

79. Molybdopterin adenylyltransferase, EC 2.7.7.75
   ATP + H+ + Molybdopterin → Adenylated molybdopterin + Diphosphate  (cytosol)
   Genes: WP_083136678.1

80. Bis-molybdenum cofactor synthase
   Molybdenum cofactor + Adenylated molybdopterin → AMP + Bis-molybdenum cofactor + Cu2+  (cytosol)
   Genes: WP_083137426.1 or WP_083137950.1

81. Bis-molybdopterin guanine dinucleotide synthase (single GDP)
   Bis-molybdenum cofactor + GTP + H+ → Bis-molybdopterin mono-guanine dinucleotide + Diphosphate  (cytosol)
   Genes: WP_083137688.1

82. Bis-molybdopterin guanine dinucleotide synthase
   Bis-molybdopterin mono-guanine dinucleotide + GTP + H+ → Bis-molybdopterin guanine dinucleotide + Diphosphate  (cytosol)
   Genes: WP_083137688.1

83. Molybdenum cofactor synthase
   2 H+ + Molybdate + Adenylated molybdopterin → AMP + Cu2+ + H2O + Molybdenum cofactor  (cytosol)
   Genes: WP_083137426.1 or WP_083137950.1

84. 3,4-Dihydroxy-2-butanone-4-phosphate synthase, EC 4.1.99.12
   D-Ribulose 5-phosphate → 3,4-dihydroxy-2-butanone 4-phosphate + Formate + H+  (cytosol)

85. Riboflavin synthase, EC 2.5.1.78
   4-(1-D-Ribitylamino)-5-aminouracil + 3,4-dihydroxy-2-butanone 4-phosphate → 6,7-Dimethyl-8-(1-D-ribityl)lumazine + 2 H2O + Phosphate  (cytosol)
   Genes: WP_083138913.1 and WP_083138915.1

86. Riboflavin synthase, EC 2.5.1.9
   2 6,7-Dimethyl-8-(1-D-ribityl)lumazine → 4-(1-D-Ribitylamino)-5-aminouracil + Riboflavin  (cytosol)
   Genes: WP_083138913.1 and WP_083138915.1

87. Riboflavin kinase, EC 2.7.1.26
   ATP + Riboflavin → ADP + FMN + H+  (cytosol)
   Genes: WP_083138347.1

88. FMN adenylyltransferase, EC 2.7.7.2
   ATP + FMN + H+ → Flavin adenine dinucleotide oxidized + Diphosphate  (cytosol)
   Genes: WP_083138347.1

89. FMN reductase, EC 1.5.1.42
   FMN + H+ + Nicotinamide adenine dinucleotide - reduced → Reduced FMN + Nicotinamide adenine dinucleotide  (cytosol)
   Genes: WP_083136496.1 or WP_083137013.1

90. FMN reductase, EC 1.5.1.39
   FMN + H+ + Nicotinamide adenine dinucleotide phosphate - reduced → Reduced FMN + Nicotinamide adenine dinucleotide phosphate  (cytosol)
   Genes: WP_083137013.1

91. Erythrose 4-phosphate dehydrogenase, EC 1.2.1.72
   D-Erythrose 4-phosphate + H2O + Nicotinamide adenine dinucleotide ⇌ 4-Phospho-D-erythronate + 2 H+ + Nicotinamide adenine dinucleotide - reduced  (cytosol)

92. Erythronate 4-phosphate (4per) dehydrogenase, EC 1.1.1.290
   4-Phospho-D-erythronate + Nicotinamide adenine dinucleotide ⇌ H+ + Nicotinamide adenine dinucleotide - reduced + 2-Oxo-3-hydroxy-4-phosphobutanoate  (cytosol)
   Genes: WP_083136027.1

93. GDP diphosphokinase, EC 2.7.6.5
   ATP + GDP → AMP + H+ + Guanosine 3',5'-bis(diphosphate)  (cytosol)

94. Guanosine-3',5'-bis(diphosphate) 3'-diphosphatase, EC 3.1.7.2
   H2O + Guanosine 3',5'-bis(diphosphate) → GDP + Diphosphate  (cytosol)
   Genes: WP_083137377.1

95. GTP cyclohydrolase I, EC 3.5.4.16
   GTP + H2O → 2-Amino-4-hydroxy-6-(erythro-1,2,3-trihydroxypropyl)dihydropteridine triphosphate + Formate + H+  (cytosol)
   Genes: WP_083138376.1 or WP_083138693.1

96. Dihydroneopterin triphosphate pyrophosphatase, EC 3.6.1.67
   2-Amino-4-hydroxy-6-(erythro-1,2,3-trihydroxypropyl)dihydropteridine triphosphate + H2O → Dihydroneopterin monophosphate + H+ + Diphosphate  (cytosol)
   Genes: WP_083136186.1 or WP_083138608.1 or WP_083139411.1 or WP_083139863.1

97. Dihydroneopterin monophosphate dephosphorylase, EC 3.6.1.-
   Dihydroneopterin monophosphate + H2O → Dihydroneopterin + Phosphate  (cytosol)
   Genes: WP_083138608.1 or WP_083139411.1 or WP_083139455.1

98. Dihydroneopterin aldolase reversible, EC 4.1.2.25
   Dihydroneopterin ⇌ 6-hydroxymethyl dihydropterin + Glycolaldehyde  (cytosol)
   Genes: WP_083138374.1

99. 6-hydroxymethyl-dihydropterin pyrophosphokinase, EC 2.7.6.3
   6-hydroxymethyl dihydropterin + ATP → 6-hydroxymethyl-dihydropterin pyrophosphate + AMP + H+  (cytosol)

100. GTP cyclohydrolase II (25drapp), EC 3.5.4.25
   GTP + 3 H2O → 2,5-Diamino-6-(ribosylamino)-4-(3H)-pyrimidinone 5'-phosphate + Formate + 2 H+ + Diphosphate  (cytosol)

101. Diaminohydroxyphosphoribosylaminopryrimidine deaminase (25drapp), EC 3.5.4.26
   2,5-Diamino-6-(ribosylamino)-4-(3H)-pyrimidinone 5'-phosphate + H+ + H2O → 5-Amino-6-(5'-phosphoribosylamino)uracil + Ammonium  (cytosol)
   Genes: WP_083138918.1

102. 5-amino-6-(5-phosphoribosylamino)uracil reductase, EC 1.1.1.193
   5-Amino-6-(5'-phosphoribosylamino)uracil + H+ + Nicotinamide adenine dinucleotide phosphate - reduced → 5-Amino-6-(5'-phosphoribitylamino)uracil + Nicotinamide adenine dinucleotide phosphate  (cytosol)
   Genes: WP_083139097.1

103. Pyrimidine phosphatase, EC 3.1.3.-
   5-Amino-6-(5'-phosphoribitylamino)uracil + H2O → 4-(1-D-Ribitylamino)-5-aminouracil + Phosphate  (cytosol)

104. GTP diphosphokinase, EC 2.7.6.5
   ATP + GTP → AMP + Guanosine 3'-diphosphate 5'-triphosphate + H+  (cytosol)
   Genes: WP_067323526.1

105. Guanosine 3'-diphosphate 5'-triphosphate 3'-diphosphatase, EC 3.1.7.2
   Guanosine 3'-diphosphate 5'-triphosphate + H2O → GTP + Diphosphate  (cytosol)
   Genes: WP_083137377.1

106. Hydroxymethylpyrimidine kinase (ATP), EC 2.7.1.49
   4-Amino-5-hydroxymethyl-2-methylpyrimidine + ATP → 4-Amino-2-methyl-5-phosphomethylpyrimidine + ADP + H+  (cytosol)
   Genes: WP_083137969.1

107. Phosphomethylpyrimidine kinase, EC 2.7.4.7
   4-Amino-2-methyl-5-phosphomethylpyrimidine + ATP → 2-Methyl-4-amino-5-hydroxymethylpyrimidine diphosphate + ADP  (cytosol)
   Genes: WP_083137969.1

108. Isochorismate synthase, EC 5.4.4.2
   Chorismate ⇌ Isochorismate  (cytosol)
   Genes: WP_083138611.1

109. Isochorismatase, EC 3.3.2.1
   H2O + Isochorismate → 2,3-Dihydro-2,3-dihydroxybenzoate + Pyruvate  (cytosol)

110. 2,3-dihydro-2,3-dihydroxybenzoate dehydrogenase, EC 1.3.1.28
   2,3-Dihydro-2,3-dihydroxybenzoate + Nicotinamide adenine dinucleotide ⇌ 2,3-Dihydroxybenzoate + H+ + Nicotinamide adenine dinucleotide - reduced  (cytosol)
   Genes: WP_083136029.1 or WP_083136442.1 or WP_083138143.1

111. 2,3-dihydroxybenzoate adenylate synthase, EC 2.7.7.58
   2,3-Dihydroxybenzoate + ATP + H+ → (2,3-Dihydroxybenzoyl)adenylate + Diphosphate  (cytosol)

112. Enterochelin synthase
   3 (2,3-Dihydroxybenzoyl)adenylate + 3 L-seryl-AMP → 6 AMP + Enterochelin + 9 H+  (cytosol)
   Genes: WP_083138664.1

113. 3-methyl-2-oxobutanoate hydroxymethyltransferase, EC 2.1.2.11
   3-Methyl-2-oxobutanoate + H2O + 5,10-Methylenetetrahydrofolate → 2-Dehydropantoate + 5,6,7,8-Tetrahydrofolate  (cytosol)
   Genes: WP_083137554.1

114. 2-dehydropantoate 2-reductase, EC 1.1.1.169
   2-Dehydropantoate + H+ + Nicotinamide adenine dinucleotide phosphate - reduced → Nicotinamide adenine dinucleotide phosphate + (R)-Pantoate  (cytosol)
   Genes: WP_083140757.1

115. NAD diphosphatase, EC 3.6.1.9
   H2O + Nicotinamide adenine dinucleotide → AMP + 2 H+ + NMN  (cytosol)
   Genes: WP_083139799.1 or WP_083140578.1

116. Nicotinamide-nucleotide adenylyltransferase, EC 2.7.7.18
   ATP + H+ + NMN → Nicotinamide adenine dinucleotide + Diphosphate  (cytosol)

117. NMN nucleosidase, EC 3.2.2.14
   H2O + NMN → H+ + Nicotinamide + Alpha-D-Ribose 5-phosphate  (cytosol)

118. Nicotinamidase, EC 3.5.1.19
   H2O + Nicotinamide → Nicotinate + Ammonium  (cytosol)
   Genes: WP_083136788.1 or WP_083137935.1

119. Nicotinic acid mononucleotide pyrophosphorylase, EC 6.3.4.21
   ATP + H2O + Nicotinate + 5-Phospho-alpha-D-ribose 1-diphosphate → ADP + Nicotinate D-ribonucleotide + Phosphate + Diphosphate  (cytosol)
   Genes: WP_083140830.1

120. NAD kinase, EC 2.7.1.23
   ATP + Nicotinamide adenine dinucleotide → ADP + H+ + Nicotinamide adenine dinucleotide phosphate  (cytosol)
   Genes: WP_083138755.1

121. Ribosylnicotinamide kinase, EC 2.7.1.22
   ATP + N Ribosylnicotinamide C11H15N2O5 → ADP + H+ + NMN  (cytosol)
   Genes: WP_083138923.1

122. (L-seryl)adenylate synthase
   ATP + H+ + L-Serine ⇌ Diphosphate + L-seryl-AMP  (cytosol)
   Genes: WP_083139609.1

Genes: WP_083140534.1, WP_083136685.1, WP_083138961.1, WP_083137411.1, WP_083140930.1, WP_083136982.1, WP_083138979.1, WP_083140967.1, WP_083139097.1, WP_083141059.1, WP_083140132.1, WP_083137426.1, WP_083137950.1, WP_083137688.1, WP_083140124.1, WP_083141042.1, WP_083138044.1, WP_067324723.1, WP_083136677.1, WP_083139516.1, WP_083136756.1, WP_083136029.1, WP_083136442.1, WP_083138143.1, WP_083138322.1, WP_083136709.1, WP_083136137.1, WP_083136199.1, WP_083138374.1, WP_083138918.1, WP_083138375.1, WP_083138697.1, WP_083136102.1, WP_083139463.1, WP_083140274.1, WP_083140919.1, WP_083138608.1, WP_083139411.1, WP_083139455.1, WP_083136186.1, WP_083139863.1, WP_083140920.1, WP_083140757.1, WP_083138073.1, WP_083139107.1, WP_083138664.1, WP_083140067.1, WP_083138347.1, WP_083136496.1, WP_083137013.1, WP_083136144.1, WP_083137377.1, WP_083141052.1, WP_083136169.1, WP_067321394.1, WP_083139781.1, WP_083137850.1, WP_083138048.1, WP_083138376.1, WP_083138693.1, WP_067323526.1, WP_083136234.1, WP_083137969.1, WP_083138611.1, WP_083139793.1, WP_083139775.1, WP_083141018.1, WP_083138019.1, WP_083138120.1, WP_083139969.1, WP_083139970.1, WP_083137554.1, WP_083136678.1, WP_083139799.1, WP_083140578.1, WP_083138755.1, WP_083140830.1, WP_083136788.1, WP_083137935.1, WP_083140134.1, WP_067317154.1, WP_083136124.1, WP_083138997.1, WP_083136113.1, WP_083139534.1, WP_083136120.1, WP_083141058.1, WP_083137304.1, WP_083139577.1, WP_083138453.1, WP_083136027.1, WP_067321324.1, WP_067325054.1, WP_083136167.1, WP_083138931.1, WP_083139103.1, WP_083140540.1, WP_083139210.1, WP_083140130.1, WP_083138913.1, WP_083138915.1, WP_083138923.1, WP_083139609.1, WP_083138042.1, WP_083136129.1, WP_083141102.1, WP_083136121.1, WP_067324744.1, WP_067324748.1, WP_083139226.1, WP_083137981.1, WP_083136168.1, WP_083139104.1